Organism: Friedmanniomyces simplex. Proteins placed by automatic annotation (unreviewed entries).

Other members. Genes: B0A55_01909 (A0A4V5NHT9)

Pathway: pyridoxal 5'-phosphate salvage (cofactor metabolism) in Friedmanniomyces simplex.
